Organism: Breznakibacter xylanolyticus. Proteins placed by automatic annotation (unreviewed entries).

Sub-pathway: FAD from FMN
Step 1 of 1: FAD synthase (EC 2.7.7.2); riboflavin kinase (EC 2.7.1.26). Genes: LX69_01770 (A0A2W7N9J5)
  FMN + ATP + H(+) = FAD + diphosphate [RHEA:17237]
  riboflavin + ATP = FMN + ADP + H(+) [RHEA:14357]

Pathway: FAD biosynthesis (cofactor biosynthesis) in Breznakibacter xylanolyticus.
